ADP-L-glycero-beta-D-manno-heptose biosynthesis in Chromobacterium violaceum

Class: Nucleotide-sugar biosynthesis. Proteins placed by automatic annotation (unreviewed entries).

Sub-pathway: ADP-L-glycero-beta-D-manno-heptose from D-glycero-beta-D-manno-heptose 7-phosphate
Step 4 of 4: ADP-glyceromanno-heptose 6-epimerase (EC 5.1.3.20). Genes: hldD (CBW21_03705, A0A1R0MQN4)
  ADP-D-glycero-beta-D-manno-heptose = ADP-L-glycero-beta-D-manno-heptose [RHEA:17577]
